Organism: Coffea canephora
Source: MapMan bin assignment (PLAZA 5.0)

Factor (3):
Cc00_g02240, Cc00_g14900, Cc03_g00030

MapMan bin: Chromatin organisation > nucleosome remodeling > other chromatin remodeling activities > SMARCAL1-like group
Identifier: 12.4.8.4
Parent bin: Chromatin organisation > nucleosome remodeling > other chromatin remodeling activities
Child terms with annotated genes: Chromatin organisation > nucleosome remodeling > other chromatin remodeling activities > SMARCAL1-like group > chromatin remodeling factor (SMARCAL1) (3)
